# Phvul.009G202200 targets

Organism: Phaseolus vulgaris
Source: PlantRegMap
Method: promoter scan with the factor's binding motif, no further support

Genes with the motif in their promoter (495):
Phvul.002G001300, Phvul.011G119200, Phvul.003G209500, Phvul.002G228200, Phvul.010G159400, Phvul.004G152800, Phvul.006G183600, Phvul.006G043800, Phvul.007G066900, Phvul.002G026500, Phvul.003G028100, Phvul.010G122400, Phvul.L001800, Phvul.002G015200, Phvul.001G045500, Phvul.004G009300, Phvul.004G009800, Phvul.005G094500, Phvul.004G119200, Phvul.002G107600, Phvul.003G200600, Phvul.009G166100, Phvul.006G206800, Phvul.006G179900, Phvul.011G191400,
Phvul.001G032900, Phvul.003G015000, Phvul.011G001900, Phvul.001G156500, Phvul.003G034900, Phvul.L000700, Phvul.010G062900, Phvul.003G050600, Phvul.004G047000, Phvul.005G134900, Phvul.009G050800, Phvul.009G155800, Phvul.008G240100, Phvul.011G066900, Phvul.007G265700, Phvul.L009800, Phvul.011G015200, Phvul.001G227000, Phvul.008G167100, Phvul.003G237400, Phvul.008G133300, Phvul.001G251400, Phvul.001G258100, Phvul.004G088500, Phvul.009G028300,
Phvul.007G014300, Phvul.011G036800, Phvul.007G025000, Phvul.005G020600, Phvul.009G171300, Phvul.009G078500, Phvul.002G290900, Phvul.010G158500, Phvul.007G224500, Phvul.003G063500, Phvul.008G245500, Phvul.004G091800, Phvul.007G168200, Phvul.002G277000, Phvul.008G090700, Phvul.008G209900, Phvul.003G280500, Phvul.002G080400, Phvul.007G260600, Phvul.010G018200, Phvul.003G291000, Phvul.009G145100, Phvul.003G148900, Phvul.003G074000, Phvul.004G036800,
Phvul.005G040800, Phvul.006G191200, Phvul.003G265900, Phvul.009G045000, Phvul.004G058100, Phvul.006G147100, Phvul.010G067800, Phvul.001G019700, Phvul.001G074000, Phvul.004G154900, Phvul.006G103900, Phvul.005G183200, Phvul.006G125900, Phvul.001G160100, Phvul.001G024300, Phvul.009G090400, Phvul.005G062100, Phvul.010G035000, Phvul.006G195900, Phvul.010G036900, Phvul.008G133500, Phvul.008G083400, Phvul.006G196000, Phvul.004G012800, Phvul.002G096300,
Phvul.007G027000, Phvul.008G176000, Phvul.007G223400, Phvul.010G009200, Phvul.003G148000, Phvul.006G156700, Phvul.001G103700, Phvul.001G110500, Phvul.001G171700, Phvul.008G064400, Phvul.001G142000, Phvul.008G096800, Phvul.008G006100, Phvul.004G016000, Phvul.011G121500, Phvul.002G029000, Phvul.008G223700, Phvul.001G035200, Phvul.010G118300, Phvul.003G145200, Phvul.005G015600, Phvul.004G008700, Phvul.011G165600, Phvul.011G211000, Phvul.003G156900,
Phvul.006G187300, Phvul.003G091800, Phvul.004G155000, Phvul.010G158800, Phvul.003G249300, Phvul.008G112600, Phvul.011G151900, Phvul.007G156600, Phvul.001G120700, Phvul.007G052600, Phvul.001G034600, Phvul.003G094000, Phvul.007G190000, Phvul.001G185300, Phvul.008G179800, Phvul.002G239400, Phvul.004G141900, Phvul.005G155900, Phvul.003G122400, Phvul.009G251600, Phvul.002G083600, Phvul.001G164900, Phvul.009G071800, Phvul.010G114100, Phvul.009G189700,
Phvul.011G176200, Phvul.001G256100, Phvul.008G000100, Phvul.010G005600, Phvul.002G248500, Phvul.002G061900, Phvul.001G013300, Phvul.001G175900, Phvul.008G210000, Phvul.003G003200, Phvul.002G127500, Phvul.007G153200, Phvul.006G021800, Phvul.005G157000, Phvul.002G131000, Phvul.007G221600, Phvul.004G160100, Phvul.010G079300, Phvul.002G272100, Phvul.008G034600, Phvul.009G091600, Phvul.008G220000, Phvul.010G157900, Phvul.011G210000, Phvul.003G031500,
Phvul.011G114500, Phvul.009G227100, Phvul.002G172000, Phvul.003G116000, Phvul.009G060500, Phvul.001G075900, Phvul.004G005600, Phvul.003G027800, Phvul.001G106800, Phvul.004G008400, Phvul.005G040900, Phvul.007G267100, Phvul.006G025100, Phvul.002G048000, Phvul.009G034000, Phvul.010G062300, Phvul.010G055700, Phvul.009G145000, Phvul.008G006000, Phvul.005G019500, Phvul.003G006800, Phvul.004G098300, Phvul.011G121400, Phvul.002G275700, Phvul.001G005200,
Phvul.006G090000, Phvul.009G139200, Phvul.009G004900, Phvul.002G246900, Phvul.011G167400, Phvul.006G190600, Phvul.006G166600, Phvul.006G115100, Phvul.011G121100, Phvul.011G151800, Phvul.008G283000, Phvul.009G095800, Phvul.007G095500, Phvul.007G108300, Phvul.008G117800, Phvul.001G118100, Phvul.007G007200, Phvul.001G129400, Phvul.004G007900, Phvul.009G086700, Phvul.009G151900, Phvul.011G209100, Phvul.011G205700, Phvul.003G201600, Phvul.007G113100,
Phvul.004G027500, Phvul.011G050000, Phvul.006G142000, Phvul.010G048300, Phvul.009G116300, Phvul.005G027000, Phvul.011G203500, Phvul.008G290700, Phvul.003G142700, Phvul.011G052500, Phvul.006G166900, Phvul.011G048800, Phvul.007G094300, Phvul.011G140200, Phvul.010G022200, Phvul.009G119300, Phvul.004G002000, Phvul.003G078700, Phvul.009G160600, Phvul.008G035700, Phvul.001G169000, Phvul.003G142400, Phvul.009G110900, Phvul.003G169700, Phvul.003G286300,
Phvul.002G085200, Phvul.001G108900, Phvul.003G016500, Phvul.005G047700, Phvul.001G086500, Phvul.006G144600, Phvul.004G015700, Phvul.007G064200, Phvul.008G191300, Phvul.002G279200, Phvul.009G044800, Phvul.001G226200, Phvul.007G125300, Phvul.003G296200, Phvul.007G218300, Phvul.007G033100, Phvul.008G254600, Phvul.009G147300, Phvul.009G029800, Phvul.008G267000, Phvul.002G162600, Phvul.009G059700, Phvul.009G113600, Phvul.001G197200, Phvul.010G067400,
Phvul.001G230300, Phvul.010G057100, Phvul.010G158700, Phvul.009G195400, Phvul.001G121600, Phvul.004G081900, Phvul.010G037600, Phvul.007G258800, Phvul.001G064300, Phvul.002G041700, Phvul.007G198300, Phvul.009G071400, Phvul.011G068700, Phvul.006G188900, Phvul.007G198800, Phvul.010G016700, Phvul.011G169600, Phvul.001G149100, Phvul.009G201300, Phvul.006G105200, Phvul.003G136000, Phvul.004G120000, Phvul.010G164200, Phvul.002G318100, Phvul.003G126500,
Phvul.002G130400, Phvul.007G034700, Phvul.011G079300, Phvul.003G165900, Phvul.011G155800, Phvul.003G076400, Phvul.002G121700, Phvul.005G029100, Phvul.008G072300, Phvul.007G229700, Phvul.004G069700, Phvul.002G264400, Phvul.001G100400, Phvul.008G180400, Phvul.007G229000, Phvul.002G034600, Phvul.002G069900, Phvul.006G063200, Phvul.002G307900, Phvul.002G331900, Phvul.002G268800, Phvul.005G053500, Phvul.008G071300, Phvul.009G026400, Phvul.010G035600,
Phvul.003G051400, Phvul.009G116700, Phvul.002G173600, Phvul.011G001600, Phvul.011G194400, Phvul.009G038700, Phvul.003G201900, Phvul.003G161500, Phvul.006G206600, Phvul.002G135100, Phvul.005G103800, Phvul.006G080600, Phvul.006G124300, Phvul.008G264000, Phvul.006G017000, Phvul.009G019000, Phvul.005G133700, Phvul.007G039800, Phvul.006G156300, Phvul.002G012800, Phvul.005G144500, Phvul.003G167800, Phvul.004G013300, Phvul.007G166800, Phvul.009G102900,
Phvul.011G036700, Phvul.007G019100, Phvul.001G012600, Phvul.002G184000, Phvul.007G084900, Phvul.007G122600, Phvul.004G022100, Phvul.009G076900, Phvul.010G158400, Phvul.011G061000, Phvul.007G238800, Phvul.008G077700, Phvul.001G168900, Phvul.001G017000, Phvul.010G037000, Phvul.002G114400, Phvul.008G232200, Phvul.009G128300, Phvul.008G159100, Phvul.003G115700, Phvul.008G058600, Phvul.008G172600, Phvul.007G224300, Phvul.011G121200, Phvul.011G082700,
Phvul.003G141200, Phvul.004G153800, Phvul.009G065000, Phvul.005G066400, Phvul.007G187200, Phvul.009G151800, Phvul.003G195900, Phvul.001G139100, Phvul.009G138900, Phvul.009G256500, Phvul.008G201300, Phvul.008G044900, Phvul.006G121700, Phvul.009G090500, Phvul.007G201300, Phvul.008G025000, Phvul.004G147800, Phvul.006G114100, Phvul.001G126100, Phvul.003G261500, Phvul.007G277200, Phvul.006G040800, Phvul.003G217900, Phvul.002G068300, Phvul.002G297100,
Phvul.001G083500, Phvul.004G044300, Phvul.011G128700, Phvul.004G072500, Phvul.009G056400, Phvul.008G057900, Phvul.005G147400, Phvul.004G066200, Phvul.001G252600, Phvul.002G112800, Phvul.001G132600, Phvul.010G112600, Phvul.005G090900, Phvul.001G267700, Phvul.005G040300, Phvul.006G182100, Phvul.007G129200, Phvul.009G163500, Phvul.008G220300, Phvul.001G171100, Phvul.011G023000, Phvul.006G110900, Phvul.007G040300, Phvul.007G274900, Phvul.001G056400,
Phvul.001G087800, Phvul.002G298400, Phvul.002G130700, Phvul.003G123300, Phvul.003G003500, Phvul.004G125300, Phvul.002G324100, Phvul.003G010700, Phvul.002G129200, Phvul.008G033600, Phvul.008G258200, Phvul.008G257800, Phvul.010G018700, Phvul.003G290500, Phvul.001G092200, Phvul.010G073900, Phvul.007G179800, Phvul.002G227400, Phvul.001G096600, Phvul.009G019700, Phvul.009G166400, Phvul.003G222500, Phvul.011G145800, Phvul.007G078000, Phvul.001G037500,
Phvul.008G184900, Phvul.007G180400, Phvul.011G017200, Phvul.003G249100, Phvul.008G167200, Phvul.009G219900, Phvul.002G094200, Phvul.002G076800, Phvul.002G224900, Phvul.002G288400, Phvul.002G174000, Phvul.003G242600, Phvul.003G074800, Phvul.003G207400, Phvul.001G031900, Phvul.005G030900, Phvul.002G298900, Phvul.010G072400, Phvul.008G224000, Phvul.011G102900, Phvul.007G250300, Phvul.001G243600, Phvul.008G124600, Phvul.002G332000, Phvul.002G258300,
Phvul.002G265900, Phvul.007G108200, Phvul.001G124800, Phvul.004G108700, Phvul.002G211000, Phvul.003G133500, Phvul.008G291900, Phvul.001G013400, Phvul.003G277400, Phvul.009G117700, Phvul.002G105100, Phvul.007G243600, Phvul.009G116600, Phvul.007G212500, Phvul.008G120900, Phvul.002G262000, Phvul.004G008900, Phvul.007G186500, Phvul.003G270900, Phvul.003G295400
